Organism: Hydrogenophilus thermoluteolus. Proteins placed by automatic annotation (unreviewed entries).

Sub-pathway: L-cysteine from L-serine
Step 2 of 2: cysteine synthase (EC 2.5.1.47). Genes: cysM (HPTL_1828, A0A2Z6DZV2)
  O-acetyl-L-serine + hydrogen sulfide = L-cysteine + acetate [RHEA:14829]

Pathway: L-cysteine biosynthesis (amino-acid biosynthesis) in Hydrogenophilus thermoluteolus.
